Arginine biosynthesis in Coprothermobacter proteolyticus DSM 5265

Genome GCF_000020945.1 (Other_Bacteria); 4 of 12 orthologous groups present.

- ArgD, Acetylornithine aminotransferase (COG0160; EC 2.6.1.11): COPRO5265_RS05070 (WP_012544647.1, 440 aa)
- ArgD, Acetylornithine aminotransferase (COG4992; EC 2.6.1.11;EC 2.6.1.17): COPRO5265_RS03020 (WP_012544885.1, 413 aa)
- ArgE, Acetylornithine deacetylase (COG0624; EC 3.5.1.16): COPRO5265_RS01105 (WP_012543958.1, 406 aa), COPRO5265_RS06925 (WP_012544878.1, 441 aa)
- ArgF, Ornithine carbamoyltransferase (COG0078; EC 2.1.3.3): COPRO5265_RS05150 (WP_012544822.1, 312 aa)
Not found in this genome: ArgA (COG1246), ArgJ (COG1364), ArgB (COG0548), ArgC (COG0002), CarA (COG0505), CarB (COG0458), ArgG (COG0137), ArgH (COG0165)
